Peptidoglycan biosynthesis - Photobacterium damselae subsp. damselae
KEGG pathway pds00550
Organism: Photobacterium damselae subsp. damselae (Prokaryotes > Bacteria > other Gammaproteobacteria > Photobacterium)
Genes are placed on KEGG's reference pathway by orthology. The organism may not use every step.
Class: Metabolism > Glycan biosynthesis and metabolism

Peptidoglycan is a macromolecule made of long aminosugar strands cross-linked by short peptides. It forms the cell wall in bacteria surrounding the cytoplasmic membrane. The glycan strands are typically comprised of repeating N-acetylglucosamine (GlcNAc) and N-acetylmuramic acid (MurNAc) disaccharides. Each MurNAc is linked to a peptide of three to five amino acid residues. Disaccharide subunits are first assembled on the cytoplasmic side of the bacterial membrane on a polyisoprenoid anchor (lipid I and II). Polymerization of disaccharide subunits by transglycosylases and cross-linking of glycan strands by transpeptidases occur on the other side of the membrane. Bacterial cell wall biosynthesis inhibitors form a major class of antibiotics.

Reactions
  UDP-N-acetyl-alpha-D-glucosamine => UDP-N-acetyl-3-(1-carboxyvinyl)-D-glucosamine. Phosphoenolpyruvate + UDP-N-acetyl-alpha-D-glucosamine <=> UDP-N-acetyl-3-(1-carboxyvinyl)-D-glucosamine + Orthophosphate (R00660, EC 2.5.1.7). Catalysed by UDP-N-acetylglucosamine 1-carboxyvinyltransferase: CAY62_12430.
  UDP-N-acetyl-3-(1-carboxyvinyl)-D-glucosamine => UDP-N-acetylmuramate. UDP-N-acetylmuramate + NAD+ <=> UDP-N-acetyl-3-(1-carboxyvinyl)-D-glucosamine + NADH + H+ (R03191, EC 1.3.1.98). Catalysed by UDP-N-acetylmuramate dehydrogenase: CAY62_00390.
  UDP-N-acetylmuramate => UDP-N-acetylmuramoyl-L-alanine. ATP + UDP-N-acetylmuramate + L-Alanine <=> ADP + Orthophosphate + UDP-N-acetylmuramoyl-L-alanine (R03193, EC 6.3.2.8). Catalysed by UDP-N-acetylmuramate--alanine ligase: CAY62_12290.
  UDP-N-acetylmuramoyl-L-alanine => UDP-N-acetylmuramoyl-L-alanyl-D-glutamate. ATP + UDP-N-acetylmuramoyl-L-alanine + D-Glutamate <=> ADP + Orthophosphate + UDP-N-acetylmuramoyl-L-alanyl-D-glutamate (R02783, EC 6.3.2.9). Catalysed by UDP-N-acetylmuramoylalanine--D-glutamate ligase: CAY62_12305.
  UDP-N-acetylmuramoyl-L-alanyl-gamma-D-glutamyl-L-lysine + D-Alanyl-D-alanine => UDPMurNAc(oyl-L-Ala-D-gamma-Glu-L-Lys-D-Ala-D-Ala). ATP + UDP-N-acetylmuramoyl-L-alanyl-gamma-D-glutamyl-L-lysine + D-Alanyl-D-alanine <=> ADP + Orthophosphate + UDPMurNAc(oyl-L-Ala-D-gamma-Glu-L-Lys-D-Ala-D-Ala) (R04573, EC 6.3.2.10). Catalysed by UDP-N-acetylmuramoyl-tripeptide--D-alanyl-D-alanine ligase: CAY62_12315.
  UDPMurNAc(oyl-L-Ala-D-gamma-Glu-L-Lys-D-Ala-D-Ala) + di-trans,poly-cis-Undecaprenyl phosphate => MurAc(oyl-L-Ala-D-gamma-Glu-L-Lys-D-Ala-D-Ala)-diphospho-undecaprenol. UDPMurNAc(oyl-L-Ala-D-gamma-Glu-L-Lys-D-Ala-D-Ala) + di-trans,poly-cis-Undecaprenyl phosphate <=> UMP + MurAc(oyl-L-Ala-D-gamma-Glu-L-Lys-D-Ala-D-Ala)-diphospho-undecaprenol (R05629, EC 2.7.8.13). Catalysed by phospho-N-acetylmuramoyl-pentapeptide-transferase: CAY62_12310.
  MurAc(oyl-L-Ala-D-gamma-Glu-L-Lys-D-Ala-D-Ala)-diphospho-undecaprenol => Undecaprenyl-diphospho-N-acetylmuramoyl-(N-acetylglucosamine)-L-alanyl-gamma-D-glutamyl-L-lysyl-D-alanyl-D-alanine. MurAc(oyl-L-Ala-D-gamma-Glu-L-Lys-D-Ala-D-Ala)-diphospho-undecaprenol + UDP-N-acetyl-alpha-D-glucosamine <=> Undecaprenyl-diphospho-N-acetylmuramoyl-(N-acetylglucosamine)-L-alanyl-gamma-D-glutamyl-L-lysyl-D-alanyl-D-alanine + UDP (R05662, EC 2.4.1.227). Catalysed by UDP-N-acetylglucosamine--N-acetylmuramyl-(pentapeptide) pyrophosphoryl-undecaprenol N-acetylglucosamine transferase: CAY62_12295.
  UDP-N-acetylmuramoyl-L-alanyl-D-glutamate => UDP-N-acetylmuramoyl-L-alanyl-gamma-D-glutamyl-meso-2,6-diaminopimelate. ATP + UDP-N-acetylmuramoyl-L-alanyl-D-glutamate + meso-2,6-Diaminoheptanedioate <=> ADP + Orthophosphate + UDP-N-acetylmuramoyl-L-alanyl-gamma-D-glutamyl-meso-2,6-diaminopimelate (R02788, EC 6.3.2.13). Catalysed by UDP-N-acetylmuramoyl-L-alanyl-D-glutamate--2,6-diaminopimelate ligase: CAY62_12320.
  UDP-N-acetylmuramoyl-L-alanyl-gamma-D-glutamyl-meso-2,6-diaminopimelate + D-Alanyl-D-alanine => UDP-N-acetylmuramoyl-L-alanyl-D-glutamyl-6-carboxy-L-lysyl-D-alanyl-D-alanine. ATP + UDP-N-acetylmuramoyl-L-alanyl-gamma-D-glutamyl-meso-2,6-diaminopimelate + D-Alanyl-D-alanine <=> ADP + Orthophosphate + UDP-N-acetylmuramoyl-L-alanyl-D-glutamyl-6-carboxy-L-lysyl-D-alanyl-D-alanine (R04617, EC 6.3.2.10). Catalysed by UDP-N-acetylmuramoyl-tripeptide--D-alanyl-D-alanine ligase: CAY62_12315.
  UDP-N-acetylmuramoyl-L-alanyl-D-glutamyl-6-carboxy-L-lysyl-D-alanyl-D-alanine + di-trans,poly-cis-Undecaprenyl phosphate => Undecaprenyl-diphospho-N-acetylmuramoyl-L-alanyl-D-glutamyl-meso-2,6-diaminopimeloyl-D-alanyl-D-alanine. UDP-N-acetylmuramoyl-L-alanyl-D-glutamyl-6-carboxy-L-lysyl-D-alanyl-D-alanine + di-trans,poly-cis-Undecaprenyl phosphate <=> UMP + Undecaprenyl-diphospho-N-acetylmuramoyl-L-alanyl-D-glutamyl-meso-2,6-diaminopimeloyl-D-alanyl-D-alanine (R05630, EC 2.7.8.13). Catalysed by phospho-N-acetylmuramoyl-pentapeptide-transferase: CAY62_12310.
  Undecaprenyl-diphospho-N-acetylmuramoyl-L-alanyl-D-glutamyl-meso-2,6-diaminopimeloyl-D-alanyl-D-alanine => Undecaprenyl-diphospho-N-acetylmuramoyl-(N-acetylglucosamine)-L-alanyl-D-glutamyl-meso-2,6-diaminopimeloyl-D-alanyl-D-alanine. Undecaprenyl-diphospho-N-acetylmuramoyl-L-alanyl-D-glutamyl-meso-2,6-diaminopimeloyl-D-alanyl-D-alanine + UDP-N-acetyl-alpha-D-glucosamine <=> Undecaprenyl-diphospho-N-acetylmuramoyl-(N-acetylglucosamine)-L-alanyl-D-glutamyl-meso-2,6-diaminopimeloyl-D-alanyl-D-alanine + UDP (R05032, EC 2.4.1.227). Catalysed by UDP-N-acetylglucosamine--N-acetylmuramyl-(pentapeptide) pyrophosphoryl-undecaprenol N-acetylglucosamine transferase: CAY62_12295.
  UDP-N-acetyl-3-(1-carboxyvinyl)-D-glucosamine => UDP-N-acetylmuramate. UDP-N-acetylmuramate + NADP+ <=> UDP-N-acetyl-3-(1-carboxyvinyl)-D-glucosamine + NADPH + H+ (R03192, EC 1.3.1.98). Catalysed by UDP-N-acetylmuramate dehydrogenase: CAY62_00390.
  D-Alanine <=> D-Alanyl-D-alanine. ATP + 2 D-Alanine <=> ADP + Orthophosphate + D-Alanyl-D-alanine (R01150, EC 6.3.2.4). Catalysed by D-alanine-D-alanine ligase: CAY62_11010, CAY62_16060.
  trans,trans-Farnesyl diphosphate => di-trans,poly-cis-Undecaprenyl diphosphate. trans,trans-Farnesyl diphosphate + 8 Isopentenyl diphosphate <=> di-trans,poly-cis-Undecaprenyl diphosphate + 8 Diphosphate (R06447, EC 2.5.1.31). Catalysed by undecaprenyl diphosphate synthase: CAY62_11080.
  di-trans,poly-cis-Undecaprenyl diphosphate => di-trans,poly-cis-Undecaprenyl phosphate. di-trans,poly-cis-Undecaprenyl diphosphate + H2O <=> di-trans,poly-cis-Undecaprenyl phosphate + Orthophosphate (R05627, EC 3.6.1.27). Catalysed by undecaprenyl-diphosphatase: CAY62_01385.

Other genes on the map
  CAY62_10610: monofunctional biosynthetic peptidoglycan transglycosylase [K03814; EC 2.4.99.28]
  CAY62_13185: penicillin-sensitive transpeptidase [K05366; EC 2.4.99.28, 3.4.16.4]
  CAY62_12050: penicillin-binding protein 1B [K05365; EC 2.4.99.28, 3.4.16.4]
  CAY62_17480: penicillin-binding protein 1B [K05365; EC 2.4.99.28, 3.4.16.4]
  CAY62_12300: cell division protein FtsW [K03588; EC 2.4.99.28]
  CAY62_10690: rod shape-determining protein RodA [K05837; EC 2.4.99.28]
  CAY62_15380: rod shape-determining protein RodA [K05837; EC 2.4.99.28]
  CAY62_10685: penicillin-binding protein 2 [K05515; EC 3.4.16.4]
  CAY62_15515: penicillin-binding protein 2 [K05515; EC 3.4.16.4]
  CAY62_12325: peptidoglycan glycosyltransferase FtsI [K03587; EC 3.4.16.4]
  CAY62_06525: D-alanyl-D-alanine carboxypeptidase [K07258; EC 3.4.16.4]
  CAY62_10700: D-alanyl-D-alanine carboxypeptidase [K07258; EC 3.4.16.4]
  CAY62_19710: D-alanyl-D-alanine carboxypeptidase [K07258; EC 3.4.16.4]
  CAY62_02025: serine-type D-Ala-D-Ala carboxypeptidase [K07259; EC 3.4.16.4, 3.4.21.-]
